# RUBCNL
Organism: Homo sapiens
Evidence: text mining, prediction, high-throughput screens or automatic expansion of pathway diagrams; not curated as such by hand
Identifier: Q9H714
Protein name: Protein associated with UVRAG as autophagy enhancer

Text-mined or predicted regulation:
Transcription factors without a cited paper, each regulates transcription of RUBCNL: ATF2, BACH2, CREM, FOXM1, MEF2B, MYB, RUNX3 [ReMap, DoRothEA confidence D]; BATF, MEF2A [ENCODE-distal, ReMap, DoRothEA confidence D]; BCL11A, CHD2, EBF1, EP300, IRF4, MEF2C, NFKB1, PAX5, POU2F2, RAD21, RXRA, SMC3, SP1, SPI1, SRF, STAT3, TCF12 [ENCODE-distal]; CTCF [ENCODE-distal, PAZAR, DoRothEA confidence D]; EGR1, MITF, VDR [PAZAR, DoRothEA confidence D]; SPIB [ARACNe-GTEx, ReMap, DoRothEA confidence C]